AGORA2 Lachnospiraceae nov ERR2221369: Cholesterol metabolism
Organism: Lachnospiraceae nov ERR2221369
3 reactions and 2 genes.
Reactions are grouped by the subsystem they have in other AGORA2 strains.

- Dimethylallyl diphosphate + Isopentenyl diphosphate => Geranyl diphosphate + Diphosphate in the cytoplasm. Dimethylallyltranstransferase (EC 2.5.1.1), encoded by unknown gene and ERR2221369.contigs.RAST.CDS.1692 and unknown genes.
- Geranyl diphosphate + Isopentenyl diphosphate => Farnesyl diphosphate + Diphosphate in the cytoplasm. Geranyltranstransferase (EC 2.5.1.10), encoded by unknown gene and ERR2221369.contigs.RAST.CDS.1692 and unknown genes.
- Farnesyl diphosphate + Isopentenyl diphosphate => Diphosphate + trans,trans,cis-Geranylgeranyl diphosphate in the cytoplasm. Farnesyltranstransferase (Trans, Trans, Cis-Geranylgeranyl Diphosphate-Generating) (EC 2.5.1.-), encoded by ERR2221369.contigs.RAST.CDS.1511.

Genes: ERR2221369.contigs.RAST.CDS.1692, ERR2221369.contigs.RAST.CDS.1511